Phosphotransferase system (PTS) - Staphylococcus haemolyticus JCSC1435
KEGG pathway sha02060
Organism: Staphylococcus haemolyticus JCSC1435 (Prokaryotes > Bacteria > Bacilli > Staphylococcus)
Genes are placed on KEGG's reference pathway by orthology. The organism may not use every step.
Class: Environmental Information Processing > Membrane transport

## Interactions and regulation (reference wiring, genes placed by orthology)
- ptsI activates ptsH by phosphorylation.
- ptsH activates SH1484 [crr], ptaA, the complex of ptsG + SH1484 [crr], scrA/unnamed protein product, the complex of treP + SH1484 [crr], the complex of lacE + lacF, unnamed protein product, mtlA/mtlF and ptsG by phosphorylation.
- SH1484 [crr] is linked to D-Glucose 6-phosphate (relation type not given).
- ptsG is linked to D-Glucose 6-phosphate (relation type not given).
- ptaA is linked to N-Acetyl-D-glucosamine 6-phosphate (relation type not given).
- The complex of ptsG + SH1484 [crr] is linked to Maltose 6'-phosphate/D-Glucose 6-phosphate (relation type not given).
- scrA/unnamed protein product is linked to Sucrose 6-phosphate (relation type not given).
- SH1484 [crr] is linked to Arbutin 6-phosphate/Salicin 6-phosphate/6-Phospho-beta-D-glucosyl-(1,4)-D-glucose (relation type not given).
- SH1484 [crr] is linked to N-Acetylmuramic acid 6-phosphate (relation type not given).
- The complex of treP + SH1484 [crr] is linked to alpha,alpha'-Trehalose 6-phosphate (relation type not given).
- mtlA/mtlF is linked to D-Mannitol 1-phosphate (relation type not given).
- The complex of lacE + lacF is linked to Lactose 6'-phosphate (relation type not given).
- unnamed protein product is linked to N,N'-Diacetylchitobiose 6'-phosphate/6-Phospho-beta-D-glucosyl-(1,4)-D-glucose (relation type not given).
- ptsH activates fruA by phosphorylation.
- D-Glucose is linked to SH1484 [crr] (relation type not given).
- fruB is linked to beta-D-Fructose 1,6-bisphosphate (relation type not given).
- N-Acetyl-D-glucosamine is linked to ptaA (relation type not given).
- Maltose/D-Glucose is linked to the complex of ptsG + SH1484 [crr] (relation type not given).
- D-Glucose/D-Glucoside is linked to ptsG (relation type not given).
- Sucrose is linked to scrA/unnamed protein product (relation type not given).
- Arbutin/Salicin/Cellobiose is linked to SH1484 [crr] (relation type not given).
- alpha,alpha-Trehalose is linked to the complex of treP + SH1484 [crr] (relation type not given).
- N-Acetylmuramate is linked to SH1484 [crr] (relation type not given).
- Lactose is linked to the complex of lacE + lacF (relation type not given).
- Mannitol is linked to mtlA/mtlF (relation type not given).
- Cellobiose/Chitobiose is linked to unnamed protein product (relation type not given).

## Genes
- ptsI (SH1874): phosphoenolpyruvate-protein phosphatase [K08483; EC 2.7.3.9]
- ptsH (SH1875): phosphocarrier protein Hpr [K02784]
- ptsG (SH0521): phosphotransferase system enzyme II [K20118; EC 2.7.1.199]
- SH1484: phosphotransferase system enzyme IIA-like protein [K02777; EC 2.7.1.-]
- ptaA (SH1198): PTS system, N-acetylglucosamine-specific IIABC component [K02804; EC 2.7.1.193]
- ptsG (SH0358): phosphotransferase system IIC components, glucose/maltose/N-acetylglucosamine-specific [K02791; EC 2.7.1.199, 2.7.1.208]
- scrA (SH0671): PTS system sucrose-specific IIBC component [K02810; EC 2.7.1.211]
- unnamed protein product (SH0741): sucrose-specific PTS system IIBC component homolog [K02810; EC 2.7.1.211]
- glvC (SH0732): PTS system, arbutin-like IIBC component [K02750; EC 2.7.1.208, 2.7.1.-]
- treP (SH2538): phosphoenolpyruvate-dependent and trehalose-specific PTS enzyme II [K02819; EC 2.7.1.201]
- mtlA (SH0233): PTS system, mannitol specific IIA component [K02798; EC 2.7.1.197]
- mtlF (SH0235): PTS system, mannitol specific IIBC component [K02800; EC 2.7.1.197]
- lacF (SH0846): PTS system, lactose-specific IIA component [K02786; EC 2.7.1.207]
- lacE (SH0847): PTS system, lactose-specific IIBC component [K02788; EC 2.7.1.207]
- unnamed protein product (SH0190): hypothetical protein, similar to phosphotransferase system (PTS) lichenan-specific enzyme IIA component [K02759; EC 2.7.1.196, 2.7.1.205]
- unnamed protein product (SH0188): hypothetical protein, similar to Lactose/Cellobiose specific IIB subunit of PTS system [K02760; EC 2.7.1.196, 2.7.1.205]
- unnamed protein product (SH0189): phosphotransferase system diacetylchitobiose-specific component IIC homolog [K02761]
- fruA (SH2194): fructose specific permease [K02770; EC 2.7.1.202]
- fruB (SH2195): fructose 1-phosphate kinase [K00882; EC 2.7.1.56]
